Transport, extracellular in Coprococcus eutactus ERR1022287
Subsystem of AGORA2 Coprococcus eutactus ERR1022287, a genome-scale metabolic model of Coprococcus eutactus ERR1022287, version 2.01. It holds 112 reactions and 86 genes.

- N-acetyl-D-glucosamine [extracellular space] + Phosphoenolpyruvate [cytosol] -> N-acetyl-D-glucosamine 6-phosphate(2-) [cytosol] + Pyruvate [cytosol]. N-Acetyl-D-glucosamine transport via PEP:Pyr PTS (EC 2.7.1.69), encoded by ERR1022287.contigs.RAST.CDS.410 and ERR1022287.contigs.RAST.CDS.409 and unknown genes.
- Acetate [extracellular space] <-> Acetate [cytosol]. acetate transporter, no gene assigned.
- Adenosylcobalamin [extracellular space] + ATP [cytosol] + H2O [cytosol] -> Adenosylcobalamin [cytosol] + ADP [cytosol] + H+ [cytosol] + phosphate [cytosol]. Adenosylcobalamin transport via ABC system, encoded by ERR1022287.contigs.RAST.CDS.2144 and unknown genes.
- L-alanyl-L-aspartate [extracellular space] + ATP [cytosol] + H2O [cytosol] -> ADP [cytosol] + L-alanyl-L-aspartate [cytosol] + H+ [cytosol] + phosphate [cytosol]. L-alanyl-L-aspartate transport via ABC system, encoded by ERR1022287.contigs.RAST.CDS.1477 or (ERR1022287.contigs.RAST.CDS.1478 or ERR1022287.contigs.RAST.CDS.2540) or (ERR1022287.contigs.RAST.CDS.2662 or ERR1022287.contigs.RAST.CDS.965 or ERR1022287.contigs.RAST.CDS.1481).
- L-alanyl-L-glutamine [extracellular space] + ATP [cytosol] + H2O [cytosol] -> ADP [cytosol] + L-alanyl-L-glutamine [cytosol] + H+ [cytosol] + phosphate [cytosol]. L-alanyl-L-glutamine transport via ABC system, encoded by ERR1022287.contigs.RAST.CDS.1477 or (ERR1022287.contigs.RAST.CDS.2540 or ERR1022287.contigs.RAST.CDS.1478) or (ERR1022287.contigs.RAST.CDS.965 or ERR1022287.contigs.RAST.CDS.1481 or ERR1022287.contigs.RAST.CDS.2662).
- L-alanyl-L-glutamate [extracellular space] + ATP [cytosol] + H2O [cytosol] -> ADP [cytosol] + L-alanyl-L-glutamate [cytosol] + H+ [cytosol] + phosphate [cytosol]. L-alanyl-L-glutamate transport via ABC system, encoded by ERR1022287.contigs.RAST.CDS.1477 or (ERR1022287.contigs.RAST.CDS.1478 or ERR1022287.contigs.RAST.CDS.2540) or (ERR1022287.contigs.RAST.CDS.2662 or ERR1022287.contigs.RAST.CDS.965 or ERR1022287.contigs.RAST.CDS.1481).
- L-alanylglycine [extracellular space] + ATP [cytosol] + H2O [cytosol] -> ADP [cytosol] + L-alanylglycine [cytosol] + H+ [cytosol] + phosphate [cytosol]. L-alanylglycine transport via ABC system, encoded by ERR1022287.contigs.RAST.CDS.1477 or (ERR1022287.contigs.RAST.CDS.2540 or ERR1022287.contigs.RAST.CDS.1478) or (ERR1022287.contigs.RAST.CDS.1481 or ERR1022287.contigs.RAST.CDS.965 or ERR1022287.contigs.RAST.CDS.2662).
- L-alanyl-L-histidine [extracellular space] + ATP [cytosol] + H2O [cytosol] -> ADP [cytosol] + L-alanyl-L-histidine [cytosol] + H+ [cytosol] + phosphate [cytosol]. L-alanyl-L-histidine transport via ABC system, encoded by ERR1022287.contigs.RAST.CDS.1477 or (ERR1022287.contigs.RAST.CDS.1478 or ERR1022287.contigs.RAST.CDS.2540) or (ERR1022287.contigs.RAST.CDS.2662 or ERR1022287.contigs.RAST.CDS.965 or ERR1022287.contigs.RAST.CDS.1481).
- L-alanyl-L-leucine [extracellular space] + ATP [cytosol] + H2O [cytosol] -> ADP [cytosol] + L-alanyl-L-leucine [cytosol] + H+ [cytosol] + phosphate [cytosol]. L-alanyl-L-leucine transport via ABC system, encoded by ERR1022287.contigs.RAST.CDS.1477 or (ERR1022287.contigs.RAST.CDS.2540 or ERR1022287.contigs.RAST.CDS.1478) or (ERR1022287.contigs.RAST.CDS.1481 or ERR1022287.contigs.RAST.CDS.965 or ERR1022287.contigs.RAST.CDS.2662).
- L-alanyl-L-threonine [extracellular space] + ATP [cytosol] + H2O [cytosol] -> ADP [cytosol] + L-alanyl-L-threonine [cytosol] + H+ [cytosol] + phosphate [cytosol]. L-alanyl-L-threonine transport via ABC system, encoded by ERR1022287.contigs.RAST.CDS.1477 or (ERR1022287.contigs.RAST.CDS.2540 or ERR1022287.contigs.RAST.CDS.1478) or (ERR1022287.contigs.RAST.CDS.2662 or ERR1022287.contigs.RAST.CDS.1481 or ERR1022287.contigs.RAST.CDS.965).
- L-alanine [extracellular space] + H+ [extracellular space] <-> L-alanine [cytosol] + H+ [cytosol]. L-Alanine Reversible Transport via Proton Symport, no gene assigned.
- Arbutin [extracellular space] + Phosphoenolpyruvate [cytosol] -> Arbutin 6-phosphate [cytosol] + Pyruvate [cytosol]. arbutin transport via PEP:Pyr PTS, encoded by ERR1022287.contigs.RAST.CDS.409 and unknown genes and ERR1022287.contigs.RAST.CDS.410.
- L-arabinose [extracellular space] + ATP [cytosol] + H2O [cytosol] -> ADP [cytosol] + L-arabinose [cytosol] + H+ [cytosol] + phosphate [cytosol]. L-arabinose transport via ABC system (EC 3.6.3.17), encoded by ((ERR1022287.contigs.RAST.CDS.1308 or ERR1022287.contigs.RAST.CDS.787) and ERR1022287.contigs.RAST.CDS.788 and ERR1022287.contigs.RAST.CDS.1250) or (ERR1022287.contigs.RAST.CDS.2810 or ERR1022287.contigs.RAST.CDS.427).
- ATP [cytosol] + Biotin [extracellular space] + H2O [cytosol] -> ADP [cytosol] + Biotin [cytosol] + H+ [cytosol] + phosphate [cytosol]. Biotin transport via ABC system, encoded by ERR1022287.contigs.RAST.CDS.2727.
- Butyrate [extracellular space] + H+ [extracellular space] <-> Butyrate [cytosol] + H+ [cytosol]. Butyrate Transport via Proton Symport, Reversible, no gene assigned.
- calcium(2+) [extracellular space] + H+ [cytosol] -> calcium(2+) [cytosol] + H+ [extracellular space]. Calcium transport via proton antiport, irreversible, no gene assigned.
- ATP [cytosol] + Cob(I)alamin [extracellular space] + H2O [cytosol] -> ADP [cytosol] + Cob(I)alamin [cytosol] + H+ [cytosol] + phosphate [cytosol]. Cob(1)alamin transport via ABC system (EC 3.6.3.33), encoded by unknown genes and ERR1022287.contigs.RAST.CDS.2144.
- ATP [cytosol] + Cob(II)alamin [extracellular space] + H2O [cytosol] -> ADP [cytosol] + Cob(II)alamin [cytosol] + H+ [cytosol] + phosphate [cytosol]. Cob(II)alamin transport via ABC system, encoded by unknown gene and ERR1022287.contigs.RAST.CDS.2144 and unknown gene.
- ATP [cytosol] + Cadmium [cytosol] + H2O [cytosol] -> ADP [cytosol] + Cadmium [extracellular space] + H+ [cytosol] + phosphate [cytosol]. cadmium transport out via ABC system (EC 3.6.3.3, 3.6.3.46), encoded by ERR1022287.contigs.RAST.CDS.804 or ERR1022287.contigs.RAST.CDS.920 or ERR1022287.contigs.RAST.CDS.591.
- ATP [cytosol] + cellobiose [extracellular space] + H2O [cytosol] -> ADP [cytosol] + cellobiose [cytosol] + H+ [cytosol] + phosphate [cytosol]. Cellobiose transport via ATP transporter, no gene assigned.
- ATP [cytosol] + L-cysteinylglycine [extracellular space] + H2O [cytosol] -> ADP [cytosol] + L-cysteinylglycine [cytosol] + H+ [cytosol] + phosphate [cytosol]. L-cysteinylglycine transport via ABC system, encoded by ERR1022287.contigs.RAST.CDS.1477 or (ERR1022287.contigs.RAST.CDS.2540 or ERR1022287.contigs.RAST.CDS.1478) or (ERR1022287.contigs.RAST.CDS.1481 or ERR1022287.contigs.RAST.CDS.965 or ERR1022287.contigs.RAST.CDS.2662).
- CO2 [extracellular space] <-> CO2 [cytosol]. CO2 Transporter via Diffusion, no gene assigned.
- Co2+ [cytosol] <-> Co2+ [extracellular space]. cobalt transport in/out via permease (no H+), encoded by ERR1022287.contigs.RAST.CDS.1009.
- chromate [cytosol] + H+ [extracellular space] <-> chromate [extracellular space] + H+ [cytosol]. chromate transport out via proton antiport, encoded by ERR1022287.contigs.RAST.CDS.2311 or ERR1022287.contigs.RAST.CDS.2312.
- meso-2,6-Diaminoheptanedioate [extracellular space] + ATP [cytosol] + H2O [cytosol] -> meso-2,6-Diaminoheptanedioate [cytosol] + ADP [cytosol] + H+ [cytosol] + phosphate [cytosol]. M-diaminopimelic acid ABC transport, no gene assigned.
- ATP [cytosol] + 2-deoxy-D-ribose [extracellular space] + H2O [cytosol] -> ADP [cytosol] + 2-deoxy-D-ribose [cytosol] + H+ [cytosol] + phosphate [cytosol]. Deoxyribose transport via ABC system, encoded by ERR1022287.contigs.RAST.CDS.178 and ERR1022287.contigs.RAST.CDS.179 and unknown genes.
- H+ [extracellular space] + D-lactate [extracellular space] <-> H+ [cytosol] + D-lactate [cytosol]. D-Lactate Transport via Proton Symport, no gene assigned.
- ATP [cytosol] + Fe2+ [extracellular space] + H2O [cytosol] -> ADP [cytosol] + Fe2+ [cytosol] + H+ [cytosol] + phosphate [cytosol]. iron (II) transport via ABC system, encoded by ERR1022287.contigs.RAST.CDS.1798 or ERR1022287.contigs.RAST.CDS.364.
- ATP [cytosol] + Fe3+ [extracellular space] + H2O [cytosol] -> ADP [cytosol] + Fe3+ [cytosol] + H+ [cytosol] + phosphate [cytosol]. iron (III) transport via ABC system (EC 3.6.3.30), no gene assigned.
- Folate [extracellular space] + H+ [extracellular space] <-> Folate [cytosol] + H+ [cytosol]. Folate Transport via Proton Symport, no gene assigned.
- Formate [extracellular space] + H+ [extracellular space] <-> Formate [cytosol] + H+ [cytosol]. formate transport in via proton symport, encoded by ERR1022287.contigs.RAST.CDS.1759.
- D-Fructose [extracellular space] + Phosphoenolpyruvate [cytosol] -> D-Fructose 1-phosphate [cytosol] + Pyruvate [cytosol]. D-fructose transport via PEP:Pyr PTS, encoded by ERR1022287.contigs.RAST.CDS.408 and ERR1022287.contigs.RAST.CDS.410 and ERR1022287.contigs.RAST.CDS.408 and ERR1022287.contigs.RAST.CDS.409 and ERR1022287.contigs.RAST.CDS.408.
- D-Fructose [extracellular space] <-> D-Fructose [cytosol]. Transport of D-Fructose via Uniport, no gene assigned.
- galactitol [extracellular space] + Phosphoenolpyruvate [cytosol] -> Galactitol 1-phosphate [cytosol] + Pyruvate [cytosol]. Galactitol transport via PEP:Pyr PTS, encoded by unknown gene and ERR1022287.contigs.RAST.CDS.410 and unknown genes and ERR1022287.contigs.RAST.CDS.409.
- ATP [cytosol] + D-Galactose [extracellular space] + H2O [cytosol] -> ADP [cytosol] + D-Galactose [cytosol] + H+ [cytosol] + phosphate [cytosol]. D-galactose transport via ABC system (EC 3.6.3.17), encoded by ERR1022287.contigs.RAST.CDS.2648 and ERR1022287.contigs.RAST.CDS.2654 and ERR1022287.contigs.RAST.CDS.2649.
- D-Glucosamine [extracellular space] + Phosphoenolpyruvate [cytosol] -> D-Glucosamine 6-phosphate [cytosol] + Pyruvate [cytosol]. D-glucosamine transport via PEP:Pyr PTS, encoded by ERR1022287.contigs.RAST.CDS.410 and ERR1022287.contigs.RAST.CDS.409.
- ATP [cytosol] + D-glucose [extracellular space] + H2O [cytosol] -> ADP [cytosol] + D-glucose [cytosol] + H+ [cytosol] + phosphate [cytosol]. D-glucose transport via ABC system (EC 3.6.3.17), encoded by (ERR1022287.contigs.RAST.CDS.788 and (ERR1022287.contigs.RAST.CDS.787 or ERR1022287.contigs.RAST.CDS.1308) and ERR1022287.contigs.RAST.CDS.1250) or (ERR1022287.contigs.RAST.CDS.427 or ERR1022287.contigs.RAST.CDS.2810).
- D-glucose [extracellular space] + Phosphoenolpyruvate [cytosol] -> D-Glucose 6-phosphate [cytosol] + Pyruvate [cytosol]. D-glucose transport via PEP:Pyr PTS, encoded by unknown gene and ERR1022287.contigs.RAST.CDS.410 and ERR1022287.contigs.RAST.CDS.409 and unknown genes.
- ATP [cytosol] + L-glutamine [extracellular space] + H2O [cytosol] -> ADP [cytosol] + L-glutamine [cytosol] + H+ [cytosol] + phosphate [cytosol]. L-glutamine transport via ABC system (EC 3.6.3.21), encoded by unknown gene and ERR1022287.contigs.RAST.CDS.1114 and unknown gene.
- L-glutamate [extracellular space] + Sodium [extracellular space] <-> L-glutamate [cytosol] + Sodium [cytosol]. Na+/glutamate symport (reversible), encoded by ERR1022287.contigs.RAST.CDS.358.
- ATP [cytosol] + Glycyl-L-asparagine [extracellular space] + H2O [cytosol] -> ADP [cytosol] + Glycyl-L-asparagine [cytosol] + H+ [cytosol] + phosphate [cytosol]. Glycyl-L-asparagine transport via ABC system, encoded by ERR1022287.contigs.RAST.CDS.1477 or (ERR1022287.contigs.RAST.CDS.2540 or ERR1022287.contigs.RAST.CDS.1478) or (ERR1022287.contigs.RAST.CDS.965 or ERR1022287.contigs.RAST.CDS.1481 or ERR1022287.contigs.RAST.CDS.2662).
- ATP [cytosol] + Glycyl-L-aspartate [extracellular space] + H2O [cytosol] -> ADP [cytosol] + Glycyl-L-aspartate [cytosol] + H+ [cytosol] + phosphate [cytosol]. Glycyl-L-aspartate transport via ABC system, encoded by ERR1022287.contigs.RAST.CDS.1477 or (ERR1022287.contigs.RAST.CDS.1478 or ERR1022287.contigs.RAST.CDS.2540) or (ERR1022287.contigs.RAST.CDS.965 or ERR1022287.contigs.RAST.CDS.1481 or ERR1022287.contigs.RAST.CDS.2662).
- ATP [cytosol] + Gly-Cys [extracellular space] + H2O [cytosol] -> ADP [cytosol] + Gly-Cys [cytosol] + H+ [cytosol] + phosphate [cytosol]. Gly-Cys ABC transporter, encoded by ERR1022287.contigs.RAST.CDS.1477 or (ERR1022287.contigs.RAST.CDS.2540 or ERR1022287.contigs.RAST.CDS.1478) or (ERR1022287.contigs.RAST.CDS.2662 or ERR1022287.contigs.RAST.CDS.1481 or ERR1022287.contigs.RAST.CDS.965).
- ATP [cytosol] + Glycyl-L-glutamine [extracellular space] + H2O [cytosol] -> ADP [cytosol] + Glycyl-L-glutamine [cytosol] + H+ [cytosol] + phosphate [cytosol]. Glycyl-L-glutamine transport via ABC system, encoded by ERR1022287.contigs.RAST.CDS.1477 or (ERR1022287.contigs.RAST.CDS.2540 or ERR1022287.contigs.RAST.CDS.1478) or (ERR1022287.contigs.RAST.CDS.1481 or ERR1022287.contigs.RAST.CDS.965 or ERR1022287.contigs.RAST.CDS.2662).
- ATP [cytosol] + Glycyl-L-glutamate [extracellular space] + H2O [cytosol] -> ADP [cytosol] + Glycyl-L-glutamate [cytosol] + H+ [cytosol] + phosphate [cytosol]. Glycyl-L-glutamate transport via ABC system, encoded by ERR1022287.contigs.RAST.CDS.1477 or (ERR1022287.contigs.RAST.CDS.1478 or ERR1022287.contigs.RAST.CDS.2540) or (ERR1022287.contigs.RAST.CDS.965 or ERR1022287.contigs.RAST.CDS.1481 or ERR1022287.contigs.RAST.CDS.2662).
- Glycylleucine [extracellular space] + H+ [extracellular space] -> Glycylleucine [cytosol] + H+ [cytosol]. Transport of Glycylleucine by the Apical Pept1 Amino Acid Transporters, encoded by ERR1022287.contigs.RAST.CDS.1477 or (ERR1022287.contigs.RAST.CDS.1478 or ERR1022287.contigs.RAST.CDS.2540) or (ERR1022287.contigs.RAST.CDS.2662 or ERR1022287.contigs.RAST.CDS.1481 or ERR1022287.contigs.RAST.CDS.965).
- ATP [cytosol] + Glycyl-L-methionine [extracellular space] + H2O [cytosol] -> ADP [cytosol] + Glycyl-L-methionine [cytosol] + H+ [cytosol] + phosphate [cytosol]. Glycyl-L-methionine transport via ABC system, encoded by ERR1022287.contigs.RAST.CDS.1477 or (ERR1022287.contigs.RAST.CDS.2540 or ERR1022287.contigs.RAST.CDS.1478) or (ERR1022287.contigs.RAST.CDS.2662 or ERR1022287.contigs.RAST.CDS.1481 or ERR1022287.contigs.RAST.CDS.965).
- ATP [cytosol] + Glycylphenylalanine [extracellular space] + H2O [cytosol] -> ADP [cytosol] + Glycylphenylalanine [cytosol] + H+ [cytosol] + phosphate [cytosol]. Glycyl-L-phenylalanine transport via ABC system, encoded by ERR1022287.contigs.RAST.CDS.1477 or (ERR1022287.contigs.RAST.CDS.2540 or ERR1022287.contigs.RAST.CDS.1478) or (ERR1022287.contigs.RAST.CDS.1481 or ERR1022287.contigs.RAST.CDS.965 or ERR1022287.contigs.RAST.CDS.2662).
- ATP [cytosol] + Glycylproline [extracellular space] + H2O [cytosol] -> ADP [cytosol] + Glycylproline [cytosol] + H+ [cytosol] + phosphate [cytosol]. Glycyl-L-proline transport via ABC system, encoded by ERR1022287.contigs.RAST.CDS.1477 or (ERR1022287.contigs.RAST.CDS.1478 or ERR1022287.contigs.RAST.CDS.2540) or (ERR1022287.contigs.RAST.CDS.2662 or ERR1022287.contigs.RAST.CDS.1481 or ERR1022287.contigs.RAST.CDS.965).
- ATP [cytosol] + Glycyl-L-tyrosine [extracellular space] + H2O [cytosol] -> ADP [cytosol] + Glycyl-L-tyrosine [cytosol] + H+ [cytosol] + phosphate [cytosol]. Glycyl-L-tyrosine transport via ABC system, encoded by ERR1022287.contigs.RAST.CDS.1477 or (ERR1022287.contigs.RAST.CDS.2540 or ERR1022287.contigs.RAST.CDS.1478) or (ERR1022287.contigs.RAST.CDS.1481 or ERR1022287.contigs.RAST.CDS.965 or ERR1022287.contigs.RAST.CDS.2662).
- H2O [extracellular space] <-> H2O [cytosol]. H2O Transport via Diffusion, no gene assigned.
- Hydrogen [cytosol] <-> Hydrogen [extracellular space]. hydrogen transport, no gene assigned.
- ATP [cytosol] + H2O [cytosol] + Protoheme [extracellular space] -> ADP [cytosol] + H+ [cytosol] + Protoheme [cytosol] + phosphate [cytosol]. Heme transport via ABC system (EC 3.6.3.41), no gene assigned.
- ATP [cytosol] + H2O [cytosol] + Hg2+ [cytosol] -> ADP [cytosol] + H+ [cytosol] + Hg2+ [extracellular space] + phosphate [cytosol]. Mercury (Hg+2) ABC transporter, encoded by ERR1022287.contigs.RAST.CDS.804 or ERR1022287.contigs.RAST.CDS.591 or ERR1022287.contigs.RAST.CDS.920.
- Hypoxanthine [extracellular space] <-> Hypoxanthine [cytosol]. Hypoxanthine Transport, encoded by ERR1022287.contigs.RAST.CDS.2171.
- H+ [extracellular space] + L-isoleucine [extracellular space] <-> H+ [cytosol] + L-isoleucine [cytosol]. L-isoleucine reversible transport via proton symport, encoded by ERR1022287.contigs.RAST.CDS.676 or ERR1022287.contigs.RAST.CDS.677.
- ATP [cytosol] + H2O [cytosol] + Lactose [extracellular space] -> ADP [cytosol] + H+ [cytosol] + Lactose [cytosol] + phosphate [cytosol]. lactose transport via ABC system (import), no gene assigned.
- H+ [extracellular space] + L-leucine [extracellular space] <-> H+ [cytosol] + L-leucine [cytosol]. L-leucine reversible transport via proton symport, encoded by ERR1022287.contigs.RAST.CDS.676 or ERR1022287.contigs.RAST.CDS.677.
- ATP [cytosol] + H2O [cytosol] + Maltohexaose [extracellular space] -> ADP [cytosol] + H+ [cytosol] + Maltohexaose [cytosol] + phosphate [cytosol]. maltohexaose transport via ABC system, encoded by (ERR1022287.contigs.RAST.CDS.1187 or ERR1022287.contigs.RAST.CDS.533) or (ERR1022287.contigs.RAST.CDS.532 or ERR1022287.contigs.RAST.CDS.1186) or (ERR1022287.contigs.RAST.CDS.1188 or ERR1022287.contigs.RAST.CDS.534).
- ATP [cytosol] + H2O [cytosol] + maltotriose [extracellular space] -> ADP [cytosol] + H+ [cytosol] + maltotriose [cytosol] + phosphate [cytosol]. Maltotriose transport via ABC system (EC 3.6.3), encoded by (ERR1022287.contigs.RAST.CDS.534 or ERR1022287.contigs.RAST.CDS.1188) and (ERR1022287.contigs.RAST.CDS.1186 or ERR1022287.contigs.RAST.CDS.532) and (ERR1022287.contigs.RAST.CDS.1187 or ERR1022287.contigs.RAST.CDS.533) and unknown gene.
- ATP [cytosol] + H2O [cytosol] + Maltose [extracellular space] -> ADP [cytosol] + H+ [cytosol] + Maltose [cytosol] + phosphate [cytosol]. maltose transport via ABC system (EC 3.6.3.19), encoded by (ERR1022287.contigs.RAST.CDS.1250 and (ERR1022287.contigs.RAST.CDS.787 or ERR1022287.contigs.RAST.CDS.1308) and ERR1022287.contigs.RAST.CDS.788) or (ERR1022287.contigs.RAST.CDS.2810 or ERR1022287.contigs.RAST.CDS.427) or ((ERR1022287.contigs.RAST.CDS.534 or ERR1022287.contigs.RAST.CDS.1188) and (ERR1022287.contigs.RAST.CDS.532 or ERR1022287.contigs.RAST.CDS.1186) and (ERR1022287.contigs.RAST.CDS.1187 or ERR1022287.contigs.RAST.CDS.533)).
- Maltose [extracellular space] + Phosphoenolpyruvate [cytosol] -> Maltose 6-phosphate [cytosol] + Pyruvate [cytosol]. maltose transport via PEP:Pyr PTS, encoded by unknown gene and ERR1022287.contigs.RAST.CDS.410 and unknown gene and ERR1022287.contigs.RAST.CDS.409.
- ATP [cytosol] + H2O [cytosol] + mannotriose (beta-1,4) [extracellular space] -> ADP [cytosol] + H+ [cytosol] + mannotriose (beta-1,4) [cytosol] + phosphate [cytosol]. mannotriose transport via ABC transporter, no gene assigned.
- ATP [cytosol] + H2O [cytosol] + D-Mannose [extracellular space] -> ADP [cytosol] + H+ [cytosol] + D-Mannose [cytosol] + phosphate [cytosol]. mannose transport via ABC transporter, no gene assigned.
- D-Mannose [extracellular space] + Phosphoenolpyruvate [cytosol] -> D-Mannose 6-phosphate [cytosol] + Pyruvate [cytosol]. D-mannose transport via PEP:Pyr PTS, encoded by ERR1022287.contigs.RAST.CDS.410 and unknown genes and ERR1022287.contigs.RAST.CDS.409.
- H+ [extracellular space] + Melibiose [extracellular space] <-> H+ [cytosol] + Melibiose [cytosol]. Melibiose transport in via symport, reversible, encoded by ERR1022287.contigs.RAST.CDS.613.
- ATP [cytosol] + H2O [cytosol] + L-methionyl-L-alanine [extracellular space] -> ADP [cytosol] + H+ [cytosol] + L-methionyl-L-alanine [cytosol] + phosphate [cytosol]. L-methionyl-L-alanine transport via ABC system, encoded by ERR1022287.contigs.RAST.CDS.1477 or (ERR1022287.contigs.RAST.CDS.1478 or ERR1022287.contigs.RAST.CDS.2540) or (ERR1022287.contigs.RAST.CDS.2662 or ERR1022287.contigs.RAST.CDS.965 or ERR1022287.contigs.RAST.CDS.1481).
- H+ [extracellular space] + L-methionine [extracellular space] <-> H+ [cytosol] + L-methionine [cytosol]. L-methionine reversible transport via proton symport, no gene assigned.
- Menaquinone 7 [extracellular space] -> Menaquinone 7 [cytosol]. Menaquinone secretion (menaquinone 7), no gene assigned.
- D-Mannitol [extracellular space] + Phosphoenolpyruvate [cytosol] -> D-Mannitol 1-phosphate [cytosol] + Pyruvate [cytosol]. mannitol transport via PEP:Pyr PTS, encoded by unknown genes and ERR1022287.contigs.RAST.CDS.410 and ERR1022287.contigs.RAST.CDS.409.
- H+ [extracellular space] + Mn2+ [extracellular space] -> H+ [cytosol] + Mn2+ [cytosol]. manganese transport in via proton symport, no gene assigned.
- H+ [extracellular space] + Sodium [cytosol] <-> H+ [cytosol] + Sodium [extracellular space]. Sodium Proton Antiporter (H:Na Is 1:1), encoded by ERR1022287.contigs.RAST.CDS.1056 or (ERR1022287.contigs.RAST.CDS.1056 and unknown gene).
- Ammonium [extracellular space] <-> Ammonium [cytosol]. Transport of Ammonium ion (EC 3.2.1.18), no gene assigned.
- NMN [extracellular space] -> NMN [cytosol]. NMN permease, encoded by ERR1022287.contigs.RAST.CDS.828.
- O2 [extracellular space] -> O2 [cytosol]. O2 transport in via diffusion, no gene assigned.
- H+ [extracellular space] + octadecanoate (n-C18:0) [extracellular space] -> H+ [cytosol] + octadecanoate (n-C18:0) [cytosol]. Octadecanoate transport via proton symport, no gene assigned.
- ATP [cytosol] + H2O [cytosol] + Lead [cytosol] -> ADP [cytosol] + H+ [cytosol] + Lead [extracellular space] + phosphate [cytosol]. Lead (Pb+2) ABC transporter, encoded by ERR1022287.contigs.RAST.CDS.804 or ERR1022287.contigs.RAST.CDS.591 or ERR1022287.contigs.RAST.CDS.920.
- H+ [extracellular space] + L-phenylalanine [extracellular space] <-> H+ [cytosol] + L-phenylalanine [cytosol]. L-phenylalanine reversible transport via proton symport, no gene assigned.
- ATP [cytosol] + H2O [cytosol] + phosphate [extracellular space] -> ADP [cytosol] + H+ [cytosol] + 2 phosphate [cytosol]. phosphate transport via ABC system (EC 3.6.3.27), encoded by ERR1022287.contigs.RAST.CDS.730 and (ERR1022287.contigs.RAST.CDS.722 or ERR1022287.contigs.RAST.CDS.728) and ERR1022287.contigs.RAST.CDS.731 and ERR1022287.contigs.RAST.CDS.729.
- H+ [extracellular space] + phosphate [extracellular space] -> H+ [cytosol] + phosphate [cytosol]. PIt6b irreversible, encoded by ERR1022287.contigs.RAST.CDS.234.
- 3 Sodium [extracellular space] + phosphate [extracellular space] -> 3 Sodium [cytosol] + phosphate [cytosol]. PIt7ir, encoded by ERR1022287.contigs.RAST.CDS.721 or ERR1022287.contigs.RAST.CDS.1657 or ERR1022287.contigs.RAST.CDS.734.
- Sodium [extracellular space] + (R)-Pantothenate [extracellular space] -> Sodium [cytosol] + (R)-Pantothenate [cytosol]. Pantothenate sodium symporter, encoded by ERR1022287.contigs.RAST.CDS.2430.
- H+ [cytosol] + Propionate [cytosol] <-> H+ [extracellular space] + Propionate [extracellular space]. Propionate transport via proton symport reversible, no gene assigned.
- Diphosphate [cytosol] -> Diphosphate [extracellular space]. Diphosphate exporter, encoded by ERR1022287.contigs.RAST.CDS.234.
- Sodium [extracellular space] + L-proline [extracellular space] <-> Sodium [cytosol] + L-proline [cytosol]. proline transporter, encoded by ERR1022287.contigs.RAST.CDS.1010 or ERR1022287.contigs.RAST.CDS.2494.
- ATP [cytosol] + H2O [cytosol] + Putrescine [extracellular space] -> ADP [cytosol] + H+ [cytosol] + phosphate [cytosol] + Putrescine [cytosol]. Putrescine-ABC transport (EC 3.6.3.31), encoded by (ERR1022287.contigs.RAST.CDS.2819 or ERR1022287.contigs.RAST.CDS.83 or ERR1022287.contigs.RAST.CDS.85) and unknown genes and (ERR1022287.contigs.RAST.CDS.2818 or ERR1022287.contigs.RAST.CDS.86) and (ERR1022287.contigs.RAST.CDS.2820 or ERR1022287.contigs.RAST.CDS.83) and (ERR1022287.contigs.RAST.CDS.2817 or ERR1022287.contigs.RAST.CDS.87).
- ATP [cytosol] + H2O [cytosol] + Raffinose [extracellular space] -> ADP [cytosol] + H+ [cytosol] + phosphate [cytosol] + Raffinose [cytosol]. raffinose transport via ABC system (import), no gene assigned.
- Phosphoenolpyruvate [cytosol] + Salicin [extracellular space] -> Pyruvate [cytosol] + Salicin 6-phosphate [cytosol]. salicin transport via PEP:Pyr PTS, encoded by ERR1022287.contigs.RAST.CDS.410 and unknown gene and ERR1022287.contigs.RAST.CDS.409 and unknown genes.
- Phosphoenolpyruvate [cytosol] + D-glucitol [extracellular space] -> Pyruvate [cytosol] + D-Sorbitol 6-phosphate [cytosol]. D sorbitol transport via PEPPyr PTS, encoded by unknown gene and ERR1022287.contigs.RAST.CDS.409 and unknown gene and ERR1022287.contigs.RAST.CDS.410 and unknown gene.
- H+ [extracellular space] + sulfate [extracellular space] <-> H+ [cytosol] + sulfate [cytosol]. sulfate transport in via proton symport, encoded by ERR1022287.contigs.RAST.CDS.2210.
- ATP [cytosol] + H2O [cytosol] + Spermidine [extracellular space] -> ADP [cytosol] + H+ [cytosol] + phosphate [cytosol] + Spermidine [cytosol]. spermidine transport via ABC system (EC 3.6.3.31), encoded by (ERR1022287.contigs.RAST.CDS.87 or ERR1022287.contigs.RAST.CDS.2817) and (ERR1022287.contigs.RAST.CDS.2820 or ERR1022287.contigs.RAST.CDS.83) and unknown genes and (ERR1022287.contigs.RAST.CDS.2819 or ERR1022287.contigs.RAST.CDS.83 or ERR1022287.contigs.RAST.CDS.85) and (ERR1022287.contigs.RAST.CDS.86 or ERR1022287.contigs.RAST.CDS.2818) and unknown gene.
- ATP [cytosol] + H2O [cytosol] + Stachyose [extracellular space] -> ADP [cytosol] + H+ [cytosol] + phosphate [cytosol] + Stachyose [cytosol]. stachyose transport via ABC system (import), no gene assigned.
- Succinate [cytosol] <-> Succinate [extracellular space]. Succinate transport via diffusion, no gene assigned.
- Phosphoenolpyruvate [cytosol] + Sucrose [extracellular space] -> Pyruvate [cytosol] + Sucrose 6-phosphate [cytosol]. sucrose transport via PEP:Pyr PTS (EC 2.7.1.69), encoded by unknown gene and ERR1022287.contigs.RAST.CDS.409 and unknown gene and ERR1022287.contigs.RAST.CDS.410.
- ATP [cytosol] + H2O [cytosol] + sulfate [extracellular space] -> ADP [cytosol] + H+ [cytosol] + phosphate [cytosol] + sulfate [cytosol]. sulfate transport via ABC system (EC 3.6.3.25), encoded by (ERR1022287.contigs.RAST.CDS.1286 or ERR1022287.contigs.RAST.CDS.2541) and (ERR1022287.contigs.RAST.CDS.1284 or ERR1022287.contigs.RAST.CDS.2542) and ERR1022287.contigs.RAST.CDS.1285 and (ERR1022287.contigs.RAST.CDS.1282 or ERR1022287.contigs.RAST.CDS.2543).
- H+ [extracellular space] + L-threonine [extracellular space] <-> H+ [cytosol] + L-threonine [cytosol]. L-threonine reversible transport via proton symport, no gene assigned.
- Phosphoenolpyruvate [cytosol] + Trehalose [extracellular space] -> Pyruvate [cytosol] + alpha,alpha-Trehalose 6-phosphate [cytosol]. trehalose transport via PEP:Pyr PTS (EC 2.7.1.69), encoded by unknown genes and ERR1022287.contigs.RAST.CDS.410 and ERR1022287.contigs.RAST.CDS.409.
- ATP [cytosol] + H2O [cytosol] + thiosulfate(2-) [extracellular space] -> ADP [cytosol] + H+ [cytosol] + phosphate [cytosol] + thiosulfate(2-) [cytosol]. thiosulfate transport via ABC system (EC 3.6.3.25), encoded by (ERR1022287.contigs.RAST.CDS.2541 or ERR1022287.contigs.RAST.CDS.1286) or (ERR1022287.contigs.RAST.CDS.2543 or ERR1022287.contigs.RAST.CDS.1282).
- H+ [extracellular space] + L-tyrosine [extracellular space] <-> H+ [cytosol] + L-tyrosine [cytosol]. L-tyrosine reversible transport via proton symport, no gene assigned.
- H+ [extracellular space] + uracil [extracellular space] -> H+ [cytosol] + uracil [cytosol]. uracil transport in via proton symport, encoded by ERR1022287.contigs.RAST.CDS.596.
- H+ [extracellular space] + L-valine [extracellular space] <-> H+ [cytosol] + L-valine [cytosol]. L-valine reversible transport via proton symport, encoded by ERR1022287.contigs.RAST.CDS.676 or ERR1022287.contigs.RAST.CDS.677.
- H+ [extracellular space] + Xanthine [extracellular space] -> H+ [cytosol] + Xanthine [cytosol]. xanthine transport in via proton symport, encoded by ERR1022287.contigs.RAST.CDS.167 or ERR1022287.contigs.RAST.CDS.100 or ERR1022287.contigs.RAST.CDS.168.
- ATP [cytosol] + H2O [cytosol] + Zinc [extracellular space] -> ADP [cytosol] + H+ [cytosol] + phosphate [cytosol] + Zinc [cytosol]. zinc transport via ABC system (EC 3.6.3.5), encoded by (ERR1022287.contigs.RAST.CDS.1352 or ERR1022287.contigs.RAST.CDS.1319) and ERR1022287.contigs.RAST.CDS.1353 and ERR1022287.contigs.RAST.CDS.1354.
- Chloride [extracellular space] <-> Chloride [cytosol]. Major Facilitator(MFS) TCDB:2.A.1.14.6, encoded by ERR1022287.contigs.RAST.CDS.2273.
- ATP [cytosol] + Cu2+ [extracellular space] + H2O [cytosol] -> ADP [cytosol] + Cu2+ [cytosol] + H+ [cytosol] + phosphate [cytosol]. Copper transport via ABC system (EC 3.6.3.4), encoded by ERR1022287.contigs.RAST.CDS.591 or ERR1022287.contigs.RAST.CDS.920 or ERR1022287.contigs.RAST.CDS.804.
- ATP [cytosol] + Cu2+ [cytosol] + H2O [cytosol] -> ADP [cytosol] + Cu2+ [extracellular space] + H+ [cytosol] + phosphate [cytosol]. Copper export via ATPase (EC 3.6.3, 3.6.3.4), encoded by ERR1022287.contigs.RAST.CDS.591 or ERR1022287.contigs.RAST.CDS.920 or ERR1022287.contigs.RAST.CDS.804.
- potassium [extracellular space] <-> potassium [cytosol]. potassium transport via uniport reversible (facilitated diffusion), no gene assigned.
- H+ [extracellular space] + potassium [cytosol] -> H+ [cytosol] + potassium [extracellular space]. potassium proton antiporter irreversible, encoded by ERR1022287.contigs.RAST.CDS.245 or ERR1022287.contigs.RAST.CDS.371 or (ERR1022287.contigs.RAST.CDS.370 or ERR1022287.contigs.RAST.CDS.244).
- ATP [cytosol] + H2O [cytosol] + magnesium [extracellular space] -> ADP [cytosol] + H+ [cytosol] + magnesium [cytosol] + phosphate [cytosol]. magnesium transport via ABC system (EC 3.6.3.2), no gene assigned.
- magnesium [cytosol] <-> magnesium [extracellular space]. magnesium transport in/out via permease (no H+), encoded by ERR1022287.contigs.RAST.CDS.1009.
- ATP [cytosol] + H2O [cytosol] + D-ribose [cytosol] -> ADP [cytosol] + H+ [cytosol] + phosphate [cytosol] + D-ribose [extracellular space]. D-ribose transport out via ABC system, encoded by unknown genes and ERR1022287.contigs.RAST.CDS.178 and ERR1022287.contigs.RAST.CDS.179.
- ATP [cytosol] + H2O [cytosol] + D-ribose [extracellular space] -> ADP [cytosol] + H+ [cytosol] + phosphate [cytosol] + D-ribose [cytosol]. D-ribose transport via ABC system (EC 3.6.3.17), encoded by unknown genes and ERR1022287.contigs.RAST.CDS.178 and ERR1022287.contigs.RAST.CDS.179.

Genes: ERR1022287.contigs.RAST.CDS.410, ERR1022287.contigs.RAST.CDS.409, ERR1022287.contigs.RAST.CDS.2144, ERR1022287.contigs.RAST.CDS.1477, ERR1022287.contigs.RAST.CDS.1478, ERR1022287.contigs.RAST.CDS.2540, ERR1022287.contigs.RAST.CDS.2662, ERR1022287.contigs.RAST.CDS.965, ERR1022287.contigs.RAST.CDS.1481, ERR1022287.contigs.RAST.CDS.1308, ERR1022287.contigs.RAST.CDS.787, ERR1022287.contigs.RAST.CDS.788, ERR1022287.contigs.RAST.CDS.1250, ERR1022287.contigs.RAST.CDS.2810, ERR1022287.contigs.RAST.CDS.427, ERR1022287.contigs.RAST.CDS.2727, ERR1022287.contigs.RAST.CDS.804, ERR1022287.contigs.RAST.CDS.920, ERR1022287.contigs.RAST.CDS.591, ERR1022287.contigs.RAST.CDS.1009, ERR1022287.contigs.RAST.CDS.2311, ERR1022287.contigs.RAST.CDS.2312, ERR1022287.contigs.RAST.CDS.178, ERR1022287.contigs.RAST.CDS.179, ERR1022287.contigs.RAST.CDS.1798, ERR1022287.contigs.RAST.CDS.364, ERR1022287.contigs.RAST.CDS.1759, ERR1022287.contigs.RAST.CDS.408, ERR1022287.contigs.RAST.CDS.2648, ERR1022287.contigs.RAST.CDS.2654, ERR1022287.contigs.RAST.CDS.2649, ERR1022287.contigs.RAST.CDS.1114, ERR1022287.contigs.RAST.CDS.358, ERR1022287.contigs.RAST.CDS.2171, ERR1022287.contigs.RAST.CDS.676, ERR1022287.contigs.RAST.CDS.677, ERR1022287.contigs.RAST.CDS.245, ERR1022287.contigs.RAST.CDS.371, ERR1022287.contigs.RAST.CDS.370, ERR1022287.contigs.RAST.CDS.244, ERR1022287.contigs.RAST.CDS.1187, ERR1022287.contigs.RAST.CDS.533, ERR1022287.contigs.RAST.CDS.532, ERR1022287.contigs.RAST.CDS.1186, ERR1022287.contigs.RAST.CDS.1188, ERR1022287.contigs.RAST.CDS.534, ERR1022287.contigs.RAST.CDS.613, ERR1022287.contigs.RAST.CDS.1056, ERR1022287.contigs.RAST.CDS.828, ERR1022287.contigs.RAST.CDS.730, ERR1022287.contigs.RAST.CDS.722, ERR1022287.contigs.RAST.CDS.728, ERR1022287.contigs.RAST.CDS.731, ERR1022287.contigs.RAST.CDS.729, ERR1022287.contigs.RAST.CDS.234, ERR1022287.contigs.RAST.CDS.721, ERR1022287.contigs.RAST.CDS.1657, ERR1022287.contigs.RAST.CDS.734, ERR1022287.contigs.RAST.CDS.2430, ERR1022287.contigs.RAST.CDS.1010, ERR1022287.contigs.RAST.CDS.2494, ERR1022287.contigs.RAST.CDS.2819, ERR1022287.contigs.RAST.CDS.83, ERR1022287.contigs.RAST.CDS.85, ERR1022287.contigs.RAST.CDS.2818, ERR1022287.contigs.RAST.CDS.86, ERR1022287.contigs.RAST.CDS.2820, ERR1022287.contigs.RAST.CDS.2817, ERR1022287.contigs.RAST.CDS.87, ERR1022287.contigs.RAST.CDS.2210, ERR1022287.contigs.RAST.CDS.1286, ERR1022287.contigs.RAST.CDS.2541, ERR1022287.contigs.RAST.CDS.1284, ERR1022287.contigs.RAST.CDS.2542, ERR1022287.contigs.RAST.CDS.1285, ERR1022287.contigs.RAST.CDS.1282, ERR1022287.contigs.RAST.CDS.2543, ERR1022287.contigs.RAST.CDS.596, ERR1022287.contigs.RAST.CDS.167, ERR1022287.contigs.RAST.CDS.100, ERR1022287.contigs.RAST.CDS.168, ERR1022287.contigs.RAST.CDS.1352, ERR1022287.contigs.RAST.CDS.1319, ERR1022287.contigs.RAST.CDS.1353, ERR1022287.contigs.RAST.CDS.1354, ERR1022287.contigs.RAST.CDS.2273